Organism: Marinobacter nitratireducens. Proteins placed by automatic annotation (unreviewed entries).

Sub-pathway: AMP from IMP
Step 1 of 2: adenylosuccinate synthase (EC 6.3.4.4). Genes: purA (D777_01889, A0A072NEL6)
  IMP + L-aspartate + GTP = N(6)-(1,2-dicarboxyethyl)-AMP + GDP + phosphate + 2 H(+) [RHEA:15753]
Step 2 of 2: adenylosuccinate lyase (EC 4.3.2.2). Genes: D777_00769 (A0A072NGC4)
  N(6)-(1,2-dicarboxyethyl)-AMP = fumarate + AMP [RHEA:16853]
  (2S)-2-[5-amino-1-(5-phospho-beta-D-ribosyl)imidazole-4-carboxamido]succinate = 5-amino-1-(5-phospho-beta-D-ribosyl)imidazole-4-carboxamide + fumarate [RHEA:23920]

Pathway: AMP biosynthesis via de novo pathway (purine metabolism) in Marinobacter nitratireducens.
